# RNA processing > RNA surveillance > exosome complex > associated co-factor activities > Nuclear Exosome Targeting (NEXT) activation complex > component RBM7

Organism: Utricularia gibba
Source: MapMan bin assignment (PLAZA 5.0)

Genes assigned to this bin (1):
- unitig_749.g13869

Identifier: 16.4.1.2.3.2
Parent bin: RNA processing > RNA surveillance > exosome complex > associated co-factor activities > Nuclear Exosome Targeting (NEXT) activation complex
